D-ribose degradation in Aneurinibacillus soli

Class: Carbohydrate metabolism. Proteins placed by automatic annotation (unreviewed entries).

Sub-pathway: D-ribose 5-phosphate from beta-D-ribopyranose
Step 1 of 2: D-ribose pyranase (EC 5.4.99.62). Genes: rbsD (CB4_03674, A0A0U5B495)
  beta-D-ribopyranose = beta-D-ribofuranose [RHEA:25432]
Step 2 of 2: ribokinase (EC 2.7.1.15). Genes: rbsK (CB4_03675, A0A0U5C9W1)
  D-ribose + ATP = D-ribose 5-phosphate + ADP + H(+) [RHEA:13697]
